Organism: Daucus carota
Source: MapMan bin assignment (PLAZA 5.0)

DNA-binding factor (1):
DCAR_019058

Regulatory protein (1):
DCAR_024432

MapMan bin: Chromatin organisation > organelle machinery > plastid nucleoid-associated activities
Identifier: 12.6.2
Parent bin: Chromatin organisation > organelle machinery
Child terms with annotated genes: Chromatin organisation > organelle machinery > plastid nucleoid-associated activities > DNA-binding factor (PEND) (1); Chromatin organisation > organelle machinery > plastid nucleoid-associated activities > regulatory protein (TCP34) (1)
